Subunit: IL3RA
Organism: Homo sapiens

Predicted complexes listed under this subunit:
- IL3RA, SLC22A6 [hu.MAP3]